L-proline degradation into L-glutamate in Candidatus Tokpelaia hoelldobleri

Class: Amino-acid degradation. Proteins placed by automatic annotation (unreviewed entries).

Sub-pathway: L-glutamate from L-proline
Step 2 of 2: L-glutamate gamma-semialdehyde dehydrogenase (EC 1.2.1.88); proline dehydrogenase (EC 1.5.5.2). Genes: putA (BHV28_01280, A0A1U9JSM0)
  L-glutamate 5-semialdehyde + NAD(+) + H2O = L-glutamate + NADH + 2 H(+) [RHEA:30235]
  L-proline + a quinone = (S)-1-pyrroline-5-carboxylate + a quinol + H(+) [RHEA:23784]
